CMP-3-deoxy-D-manno-octulosonate biosynthesis in Desulfuromonas soudanensis

Class: Nucleotide-sugar biosynthesis. Proteins placed by automatic annotation (unreviewed entries).

Sub-pathway: CMP-3-deoxy-D-manno-octulosonate from 3-deoxy-D-manno-octulosonate and CTP
Step 1 of 1: 3-deoxy-manno-octulosonate cytidylyltransferase (EC 2.7.7.38). Genes: kdsB (DSOUD_1293, A0A0M5INE3)
  3-deoxy-alpha-D-manno-oct-2-ulosonate + CTP = CMP-3-deoxy-beta-D-manno-octulosonate + diphosphate [RHEA:23448]
